Organism: Streptomyces prasinopilosus. Proteins placed by automatic annotation (unreviewed entries).

Sub-pathway: 7,8-diaminononanoate from 8-amino-7-oxononanoate (SAM route)
Step 1 of 1: adenosylmethionine--8-amino-7-oxononanoate transaminase (EC 2.6.1.62). Genes: bioA (SAMN05216505_105108, A0A1G6S0N5)
  (8S)-8-amino-7-oxononanoate + S-adenosyl-L-methionine = S-adenosyl-4-methylsulfanyl-2-oxobutanoate + (7R,8S)-7,8-diammoniononanoate [RHEA:16861]

Sub-pathway: biotin from 7,8-diaminononanoate
Step 1 of 2: dethiobiotin synthase (EC 6.3.3.3). Genes: bioD (SAMN05216505_105107, A0A1G6S0V2)
  (7R,8S)-7,8-diammoniononanoate + CO2 + ATP = (4R,5S)-dethiobiotin + ADP + phosphate + 3 H(+) [RHEA:15805]
Step 2 of 2: biotin synthase (EC 2.8.1.6). Genes: bioB (SAMN05216505_105109, A0A1G6S1F9)
  (4R,5S)-dethiobiotin + (sulfur carrier)-SH + 2 reduced [2Fe-2S]-[ferredoxin] + 2 S-adenosyl-L-methionine = (sulfur carrier)-H + biotin + 2 5'-deoxyadenosine + 2 L-methionine + 2 oxidized [2Fe-2S]-[ferredoxin] [RHEA:22060]

Pathway: biotin biosynthesis (cofactor biosynthesis) in Streptomyces prasinopilosus.
